Organism: Phytopseudomonas flavescens. Proteins placed by automatic annotation (unreviewed entries).

Sub-pathway: phosphatidylethanolamine from CDP-diacylglycerol
Step 2 of 2: phosphatidylserine decarboxylase (EC 4.1.1.65). Genes: psd (FHR27_003758, A0A7Y9XPM3)
  a 1,2-diacyl-sn-glycero-3-phospho-L-serine + H(+) = a 1,2-diacyl-sn-glycero-3-phosphoethanolamine + CO2 [RHEA:20828]

Pathway: phosphatidylethanolamine biosynthesis (phospholipid metabolism) in Phytopseudomonas flavescens.
